# Vang06g00830 targets

Organism: Vigna angularis
Source: PlantRegMap
Method: promoter motif matches that lie in conserved elements or pass the FunTFBS conservation filter

Targets with a functional binding site (FunTFBS) (508):
Vang0002ss00290, Vang0002ss00310, Vang0002ss00370, Vang0002ss00510, Vang0002ss01100, Vang0002ss01120, Vang0002ss01550, Vang0002ss01700, Vang0002ss02090, Vang0002ss02100, Vang0004ss00050, Vang0004ss00930, Vang0005s00060, Vang0005s00920, Vang0010ss00150, Vang0010ss01040, Vang0010ss01200, Vang0010ss01280, Vang0010ss01800, Vang0010ss01970, Vang0010ss02700, Vang0010ss03220, Vang0011ss00310, Vang0013ss00450, Vang0013ss00710,
Vang0013ss00830, Vang0013ss00840, Vang0013ss00920, Vang0017s00100, Vang0017s00520, Vang0017s00920, Vang0021ss00020, Vang0021ss01510, Vang0021ss01930, Vang0021ss02400, Vang0022ss01780, Vang0022ss02130, Vang0022ss02560, Vang0022ss03230, Vang0022ss03280, Vang0022ss03450, Vang0022ss03680, Vang0026ss00280, Vang0027ss00790, Vang0029ss00190, Vang0029ss00210, Vang0029ss00290, Vang0029ss00830, Vang0030ss00070, Vang0030ss00300,
Vang0032ss00410, Vang0032ss00740, Vang0032ss01450, Vang0032ss01560, Vang0032ss02030, Vang0033ss00080, Vang0033ss01690, Vang0033ss01720, Vang0038s00130, Vang0039ss00070, Vang0039ss00190, Vang0039ss00440, Vang0039ss00780, Vang0039ss01090, Vang0041s00620, Vang0041ss00150, Vang0045ss00700, Vang0045ss00800, Vang0045ss01500, Vang0045ss01720, Vang0052ss00410, Vang0057ss00010, Vang0057ss00630, Vang0057ss00750, Vang0057ss01060,
Vang0057ss01800, Vang0058ss00490, Vang0064ss00280, Vang0064ss00460, Vang0064ss00680, Vang0065s00240, Vang0065s00540, Vang0065ss00070, Vang0065ss00150, Vang0066ss00040, Vang0069ss00220, Vang0069ss00300, Vang0069ss00630, Vang0069ss00840, Vang0069ss01420, Vang0069ss01760, Vang0069ss02030, Vang0069ss02220, Vang0071ss00730, Vang0071ss01020, Vang0076s00440, Vang0082s00350, Vang0084s00070, Vang0084s00250, Vang0103s00100,
Vang0109s00170, Vang0110s00380, Vang0110s00410, Vang0112s00050, Vang0112s00090, Vang0112s00200, Vang0112s00380, Vang0126s00060, Vang0134s00590, Vang0143s00190, Vang0148s00160, Vang0148s00170, Vang0155s00280, Vang0156s00450, Vang0164s00290, Vang0171s00180, Vang0171s00260, Vang0172s00080, Vang0176s00290, Vang0179s00140, Vang0184s00250, Vang0197s00200, Vang0197s00210, Vang0197s00220, Vang0197s00230,
Vang0198s00040, Vang01g00880, Vang01g01220, Vang01g02220, Vang01g02660, Vang01g04860, Vang01g05210, Vang01g05980, Vang01g06070, Vang01g06200, Vang01g07300, Vang01g07670, Vang01g07770, Vang01g08030, Vang01g08100, Vang01g09420, Vang01g10920, Vang01g11210, Vang01g11270, Vang01g11910, Vang01g12530, Vang01g12650, Vang01g13500, Vang01g13530, Vang01g13760,
Vang01g14140, Vang01g15770, Vang01g15840, Vang01g16440, Vang01g16700, Vang01g17380, Vang01g17900, Vang01g17980, Vang01g18670, Vang01g18730, Vang01g18840, Vang01g18860, Vang01g19200, Vang0200s00250, Vang0200s00260, Vang0204s00380, Vang0206s00310, Vang0216s00180, Vang0216s00200, Vang0229s00170, Vang0229s00360, Vang0238s00010, Vang0238s00050, Vang0238s00210, Vang0250s00080,
Vang0250s00090, Vang0254s00290, Vang0255s00140, Vang0256s00130, Vang0256s00240, Vang0263s00070, Vang0273s00200, Vang0278s00150, Vang0279s00200, Vang0286s00070, Vang0293s00110, Vang02g00990, Vang02g01060, Vang02g01420, Vang02g02280, Vang02g03050, Vang02g04550, Vang02g04570, Vang02g05020, Vang02g05130, Vang02g05310, Vang02g06150, Vang02g06300, Vang02g06880, Vang02g07000,
Vang02g08510, Vang02g09550, Vang02g09950, Vang02g10040, Vang02g10260, Vang02g10850, Vang02g11510, Vang02g12730, Vang02g12850, Vang02g13400, Vang02g14330, Vang02g14470, Vang02g14750, Vang02g15300, Vang02g15760, Vang02g15770, Vang0312s00090, Vang0313s00060, Vang0319s00050, Vang0326s00060, Vang0332s00150, Vang0333s00170, Vang0335s00110, Vang0336s00160, Vang0346s00130,
Vang0349s00140, Vang0361s00250, Vang0364s00040, Vang0370s00250, Vang0380s00170, Vang0395s00060, Vang0395s00090, Vang03g00240, Vang03g00990, Vang03g01320, Vang03g02040, Vang03g02090, Vang03g02160, Vang03g02860, Vang03g02970, Vang03g03630, Vang03g03960, Vang03g04650, Vang03g06140, Vang03g07220, Vang03g07320, Vang03g09150, Vang03g10950, Vang03g12930, Vang03g13180,
Vang03g13230, Vang03g13600, Vang03g13880, Vang03g14730, Vang03g15340, Vang03g15540, Vang03g16490, Vang03g16850, Vang03g17750, Vang03g18090, Vang03g18100, Vang0411s00100, Vang0452s00100, Vang0492s00110, Vang04g00220, Vang04g00800, Vang04g00840, Vang04g01350, Vang04g02860, Vang04g03430, Vang04g03580, Vang04g04120, Vang04g04360, Vang04g04650, Vang04g05080,
Vang04g05180, Vang04g05290, Vang04g05670, Vang04g05840, Vang04g06240, Vang04g06300, Vang04g06940, Vang04g08270, Vang04g08500, Vang04g08760, Vang04g08850, Vang04g09330, Vang04g09900, Vang04g10810, Vang04g10890, Vang04g11250, Vang04g11360, Vang04g12600, Vang04g12810, Vang04g13140, Vang04g14040, Vang04g14990, Vang04g15290, Vang04g16240, Vang04g16660,
Vang04g16760, Vang04g16790, Vang04g17360, Vang04g17690, Vang0505s00020, Vang0531s00060, Vang0562s00070, Vang0567s00110, Vang0578s00100, Vang05g00420, Vang05g00520, Vang05g02350, Vang05g03110, Vang05g03260, Vang05g05350, Vang05g06240, Vang05g06750, Vang05g06780, Vang05g07290, Vang05g07890, Vang05g08720, Vang05g09150, Vang05g09230, Vang05g09300, Vang05g09350,
Vang05g09390, Vang05g09920, Vang05g10220, Vang05g10640, Vang05g10770, Vang0605s00020, Vang0615s00090, Vang0623s00120, Vang0658s00060, Vang0669s00040, Vang06g00640, Vang06g01200, Vang06g01350, Vang06g01500, Vang06g03280, Vang06g03470, Vang06g03870, Vang06g03940, Vang06g04130, Vang06g04140, Vang06g04180, Vang06g04580, Vang06g04670, Vang06g04830, Vang06g05170,
Vang06g05330, Vang06g05920, Vang06g06210, Vang06g06350, Vang06g06390, Vang06g06790, Vang06g06820, Vang06g06880, Vang06g06950, Vang06g07580, Vang06g07920, Vang06g07960, Vang06g08030, Vang06g08080, Vang06g08490, Vang06g08560, Vang06g08680, Vang06g09870, Vang06g09940, Vang06g10010, Vang06g10020, Vang06g10190, Vang06g10850, Vang06g12310, Vang06g13120,
Vang06g13950, Vang06g14010, Vang06g14780, Vang06g15980, Vang06g16390, Vang06g18030, Vang06g18070, Vang06g18120, Vang06g18140, Vang06g18270, Vang06g19780, Vang06g19910, Vang06g20040, Vang06g20130, Vang06g20720, Vang06g21630, Vang06g22160, Vang06g22260, Vang06g22500, Vang06g25180, Vang06g25790, Vang06g26000, Vang0706s00060, Vang0711s00030, Vang0729s00030,
Vang0730s00020, Vang0754s00020, Vang0789s00080, Vang0790s00020, Vang0790s00030, Vang07g01840, Vang07g02030, Vang07g02790, Vang07g02800, Vang07g03260, Vang07g03810, Vang07g04270, Vang07g04840, Vang07g05290, Vang07g05970, Vang07g06440, Vang07g07450, Vang07g07550, Vang07g07880, Vang07g08170, Vang07g08450, Vang0801s00010, Vang0847s00030, Vang0858s00010, Vang08g00450,
Vang08g01510, Vang08g02210, Vang08g02270, Vang08g03930, Vang08g04570, Vang08g04640, Vang08g04650, Vang08g05300, Vang08g05310, Vang08g06380, Vang08g06700, Vang0900s00020, Vang0922s00020, Vang0925s00020, Vang0987s00010, Vang0987s00050, Vang09g00160, Vang09g00770, Vang09g00780, Vang09g01060, Vang09g01090, Vang09g01890, Vang09g02760, Vang09g03530, Vang09g03640,
Vang09g04410, Vang09g04480, Vang09g04850, Vang09g04990, Vang09g05700, Vang09g06950, Vang09g08640, Vang1019s00020, Vang1049s00010, Vang1069s00010, Vang1097s00020, Vang10g00240, Vang10g00960, Vang10g01160, Vang10g01780, Vang10g02230, Vang10g03290, Vang10g04910, Vang10g05240, Vang10g05560, Vang1163s00010, Vang11g00580, Vang11g01060, Vang11g01360, Vang11g01380,
Vang11g02250, Vang11g02460, Vang11g02500, Vang11g02700, Vang11g02830, Vang11g03110, Vang11g03340, Vang11g04590, Vang11g05010, Vang11g05020, Vang11g05710, Vang11g06650, Vang11g06850, Vang11g08240, Vang11g08960, Vang11g09060, Vang11g09090, Vang11g09130, Vang11g10040, Vang11g10310, Vang11g12740, Vang11g13890, Vang11g14210, Vang11g14370, Vang11g16480,
Vang11g16960, Vang11g17040, Vang11g17820, Vang11g18590, Vang11g18770, Vang1262s00010, Vang1303s00010, Vang1445s00010

Targets with a motif in a conserved element (862):
Vang0002ss00250, Vang0002ss00300, Vang0002ss00320, Vang0002ss01160, Vang0002ss01470, Vang0004ss00290, Vang0004ss00580, Vang0004ss00600, Vang0004ss00670, Vang0004ss00990, Vang0005s00190, Vang0005s00540, Vang0005s01350, Vang0005s01920, Vang0010ss00080, Vang0010ss00380, Vang0010ss00430, Vang0010ss00610, Vang0010ss00750, Vang0010ss00850, Vang0010ss01030, Vang0010ss01120, Vang0010ss01180, Vang0010ss01220, Vang0010ss01850,
Vang0010ss01920, Vang0010ss02050, Vang0010ss02560, Vang0010ss02660, Vang0010ss02750, Vang0010ss02860, Vang0011ss00010, Vang0011ss00160, Vang0011ss00200, Vang0013ss00130, Vang0013ss00580, Vang0013ss00820, Vang0013ss00950, Vang0016ss00080, Vang0016ss00360, Vang0016ss00390, Vang0016ss00410, Vang0017s00060, Vang0017s00280, Vang0017s00360, Vang0017s01090, Vang0021ss00110, Vang0021ss01100, Vang0021ss01400, Vang0021ss01960,
Vang0021ss01970, Vang0021ss02180, Vang0021ss02550, Vang0021ss02790, Vang0022ss00150, Vang0022ss00620, Vang0022ss00870, Vang0022ss01400, Vang0022ss01510, Vang0022ss01590, Vang0022ss01650, Vang0022ss01940, Vang0022ss03320, Vang0022ss03610, Vang0022ss03830, Vang0022ss03930, Vang0022ss04250, Vang0022ss04420, Vang0022ss04500, Vang0027ss00130, Vang0027ss00290, Vang0027ss00330, Vang0027ss00630, Vang0027ss00700, Vang0027ss00740,
Vang0027ss00840, Vang0029ss00180, Vang0029ss00270, Vang0030ss00180, Vang0030ss00320, Vang0032ss00670, Vang0032ss00700, Vang0032ss01190, Vang0032ss01360, Vang0032ss01770, Vang0032ss01810, Vang0032ss01940, Vang0032ss02020, Vang0032ss02040, Vang0032ss02160, Vang0032ss02200, Vang0032ss02400, Vang0032ss02420, Vang0032ss02450, Vang0032ss02500, Vang0033ss00210, Vang0033ss00280, Vang0033ss01320, Vang0033ss01390, Vang0033ss01410,
Vang0038s00570, Vang0039ss00200, Vang0039ss00730, Vang0039ss00890, Vang0039ss01000, Vang0039ss01320, Vang0039ss01490, Vang0039ss01600, Vang0039ss01670, Vang0039ss01770, Vang0041s00040, Vang0041s00290, Vang0041ss00180, Vang0041ss00240, Vang0041ss00350, Vang0041ss00650, Vang0041ss00680, Vang0045ss00010, Vang0045ss00670, Vang0045ss00900, Vang0045ss01020, Vang0045ss01590, Vang0045ss01660, Vang0045ss01810, Vang0051s00160,
Vang0051s00250, Vang0051s00300, Vang0051s00400, Vang0051s00500, Vang0051s00580, Vang0052ss00380, Vang0053ss00020, Vang0053ss00240, Vang0057s00380, Vang0057ss00060, Vang0057ss00230, Vang0057ss00340, Vang0057ss00730, Vang0057ss00950, Vang0057ss01040, Vang0057ss01180, Vang0057ss01200, Vang0057ss01360, Vang0057ss01490, Vang0057ss01520, Vang0057ss02010, Vang0057ss02050, Vang0057ss02230, Vang0058ss00270, Vang0058ss00790,
Vang0063ss00750, Vang0063ss01010, Vang0064ss00020, Vang0064ss00260, Vang0064ss00540, Vang0065ss00260, Vang0065ss00310, Vang0066ss00180, Vang0069ss00230, Vang0069ss00250, Vang0069ss00560, Vang0069ss00730, Vang0069ss00820, Vang0069ss01110, Vang0069ss01180, Vang0069ss01200, Vang0069ss01690, Vang0069ss01940, Vang0070s00260, Vang0071ss00150, Vang0071ss00170, Vang0071ss00410, Vang0071ss00590, Vang0071ss00840, Vang0071ss01040,
Vang0071ss01090, Vang0076s00020, Vang0076s00030, Vang0076s00050, Vang0076s00520, Vang0076s00600, Vang0082s00500, Vang0084s00360, Vang0090s00360, Vang0109s00010, Vang0109s00080, Vang0109s00180, Vang0109s00400, Vang0109s00590, Vang0110s00260, Vang0110s00460, Vang0114s00530, Vang0121s00710, Vang0126s00090, Vang0126s00310, Vang0134s00150, Vang0134s00310, Vang0145s00550, Vang0145s00580, Vang0145s00780,
Vang0156s00520, Vang0159s00160, Vang0162s00050, Vang0162s00240, Vang0164s00010, Vang0164s00030, Vang0164s00240, Vang0172s00030, Vang0172s00350, Vang0172s00560, Vang0172s00590, Vang0173s00150, Vang0174s00240, Vang0174s00270, Vang0174s00310, Vang0174s00430, Vang0176s00320, Vang0182s00300, Vang0183s00100, Vang0189s00140, Vang0196s00120, Vang0197s00150, Vang0198s00300, Vang01g00050, Vang01g00510,
Vang01g00980, Vang01g01060, Vang01g02320, Vang01g02340, Vang01g02540, Vang01g03200, Vang01g03310, Vang01g03330, Vang01g04240, Vang01g04340, Vang01g04960, Vang01g05160, Vang01g05660, Vang01g05940, Vang01g05990, Vang01g06000, Vang01g06770, Vang01g07340, Vang01g08280, Vang01g08570, Vang01g08660, Vang01g08730, Vang01g09160, Vang01g09190, Vang01g09410,
Vang01g09760, Vang01g09840, Vang01g10170, Vang01g10660, Vang01g11080, Vang01g12820, Vang01g12980, Vang01g13240, Vang01g14470, Vang01g15070, Vang01g15540, Vang01g16300, Vang01g16940, Vang01g17000, Vang01g17560, Vang01g17620, Vang01g17650, Vang01g17850, Vang01g18220, Vang01g18610, Vang01g18770, Vang01g18910, Vang01g19120, Vang0204s00290, Vang0217s00050,
Vang0228s00210, Vang0236s00070, Vang0236s00130, Vang0236s00390, Vang0248s00080, Vang0254s00100, Vang0255s00110, Vang0255s00240, Vang0260s00230, Vang0263s00050, Vang0268s00130, Vang0268s00350, Vang0268s00410, Vang0272s00260, Vang0291s00050, Vang0291s00150, Vang02g00100, Vang02g00140, Vang02g00210, Vang02g00380, Vang02g00540, Vang02g01070, Vang02g01220, Vang02g01240, Vang02g01800,
Vang02g01880, Vang02g02010, Vang02g02300, Vang02g02430, Vang02g02660, Vang02g02860, Vang02g02970, Vang02g03440, Vang02g04240, Vang02g04770, Vang02g04820, Vang02g05820, Vang02g06430, Vang02g07740, Vang02g07780, Vang02g08370, Vang02g08680, Vang02g08700, Vang02g08770, Vang02g08920, Vang02g08970, Vang02g09740, Vang02g09840, Vang02g10420, Vang02g10530,
Vang02g10870, Vang02g11570, Vang02g11630, Vang02g11880, Vang02g12510, Vang02g13160, Vang02g13500, Vang02g13580, Vang02g14150, Vang02g14550, Vang02g14770, Vang02g14990, Vang02g15390, Vang02g15410, Vang02g15500, Vang02g15610, Vang02g15620, Vang02g15730, Vang02g15780, Vang0300s00020, Vang0300s00220, Vang0300s00250, Vang0304s00220, Vang0308s00250, Vang0309s00230,
Vang0309s00330, Vang0322s00140, Vang0322s00170, Vang0326s00160, Vang0326s00170, Vang0335s00140, Vang0336s00030, Vang0337s00100, Vang0337s00240, Vang0349s00010, Vang0351s00070, Vang0363s00150, Vang0364s00050, Vang0364s00180, Vang0367s00030, Vang0370s00060, Vang0370s00100, Vang0372s00010, Vang0380s00190, Vang03g00200, Vang03g00330, Vang03g00740, Vang03g00960, Vang03g01150, Vang03g01440,
Vang03g02300, Vang03g02830, Vang03g03000, Vang03g03020, Vang03g03360, Vang03g03550, Vang03g03610, Vang03g03640, Vang03g03800, Vang03g03950, Vang03g04180, Vang03g04840, Vang03g04870, Vang03g05070, Vang03g05180, Vang03g05220, Vang03g05300, Vang03g05380, Vang03g05550, Vang03g05570, Vang03g05640, Vang03g05850, Vang03g06040, Vang03g06680, Vang03g07000,
Vang03g07080, Vang03g07250, Vang03g07410, Vang03g07500, Vang03g07740, Vang03g08530, Vang03g08610, Vang03g08700, Vang03g09000, Vang03g09240, Vang03g09390, Vang03g09400, Vang03g10020, Vang03g10620, Vang03g10720, Vang03g10810, Vang03g11330, Vang03g11880, Vang03g12600, Vang03g12610, Vang03g12740, Vang03g13680, Vang03g13770, Vang03g13930, Vang03g14010,
Vang03g14100, Vang03g14390, Vang03g14450, Vang03g15280, Vang03g15290, Vang03g15500, Vang03g15570, Vang03g15970, Vang03g17050, Vang0404s00130, Vang0408s00110, Vang0408s00200, Vang0453s00140, Vang0454s00090, Vang0471s00050, Vang0490s00190, Vang04g00560, Vang04g00860, Vang04g00930, Vang04g01060, Vang04g01670, Vang04g01730, Vang04g01840, Vang04g01850, Vang04g01930,
Vang04g02070, Vang04g02290, Vang04g02950, Vang04g03810, Vang04g04050, Vang04g04140, Vang04g04950, Vang04g05150, Vang04g05450, Vang04g05810, Vang04g05910, Vang04g05960, Vang04g05970, Vang04g06260, Vang04g06350, Vang04g07240, Vang04g07930, Vang04g08240, Vang04g08350, Vang04g08710, Vang04g09350, Vang04g10310, Vang04g10470, Vang04g12150, Vang04g12300,
Vang04g12750, Vang04g12790, Vang04g13290, Vang04g13370, Vang04g13580, Vang04g13720, Vang04g14000, Vang04g14010, Vang04g15090, Vang04g15270, Vang04g15320, Vang04g15520, Vang04g16220, Vang04g16560, Vang04g16670, Vang04g17180, Vang04g17950, Vang0528s00060, Vang0535s00070, Vang0537s00070, Vang0538s00050, Vang0548s00050, Vang0557s00010, Vang0571s00010, Vang0589s00030,
Vang0589s00090, Vang05g00120, Vang05g00480, Vang05g00930, Vang05g00940, Vang05g00990, Vang05g01000, Vang05g01480, Vang05g01870, Vang05g02020, Vang05g02130, Vang05g02490, Vang05g02670, Vang05g02780, Vang05g03120, Vang05g03190, Vang05g03200, Vang05g03220, Vang05g03290, Vang05g03390, Vang05g03440, Vang05g03660, Vang05g03830, Vang05g04030, Vang05g04090,
Vang05g04260, Vang05g04310, Vang05g04680, Vang05g04810, Vang05g05020, Vang05g05050, Vang05g05340, Vang05g05420, Vang05g05430, Vang05g05810, Vang05g05940, Vang05g06000, Vang05g06020, Vang05g06550, Vang05g06820, Vang05g07130, Vang05g07260, Vang05g07330, Vang05g07610, Vang05g07780, Vang05g07990, Vang05g08290, Vang05g08490, Vang05g08570, Vang05g08680,
Vang05g09000, Vang05g09730, Vang05g10380, Vang05g10560, Vang0607s00080, Vang0623s00110, Vang0623s00180, Vang0626s00080, Vang0627s00080, Vang0627s00090, Vang0642s00050, Vang0645s00010, Vang0648s00030, Vang0648s00060, Vang0654s00040, Vang0655s00030, Vang0655s00060, Vang0669s00050, Vang0678s00050, Vang0691s00050, Vang0692s00040, Vang0698s00030, Vang06g00190, Vang06g00420, Vang06g00750,
Vang06g00810, Vang06g01160, Vang06g01580, Vang06g02390, Vang06g02450, Vang06g02870, Vang06g03000, Vang06g03090, Vang06g03100, Vang06g03180, Vang06g03220, Vang06g03890, Vang06g04010, Vang06g04310, Vang06g04710, Vang06g05080, Vang06g05510, Vang06g05570, Vang06g05620, Vang06g06590, Vang06g07130, Vang06g07290, Vang06g07310, Vang06g07330, Vang06g07520,
Vang06g08110, Vang06g08660, Vang06g08790, Vang06g09700, Vang06g09890, Vang06g10600, Vang06g10750, Vang06g11680, Vang06g11830, Vang06g12870, Vang06g12950, Vang06g12990, Vang06g13050, Vang06g13250, Vang06g13440, Vang06g13640, Vang06g14210, Vang06g14330, Vang06g14550, Vang06g14640, Vang06g15010, Vang06g15510, Vang06g15700, Vang06g16040, Vang06g16080,
Vang06g16100, Vang06g16210, Vang06g16250, Vang06g16310, Vang06g16410, Vang06g16470, Vang06g16650, Vang06g16670, Vang06g16760, Vang06g17590, Vang06g17730, Vang06g17920, Vang06g18630, Vang06g18680, Vang06g18700, Vang06g18860, Vang06g18880, Vang06g19020, Vang06g19110, Vang06g19390, Vang06g19610, Vang06g21140, Vang06g21190, Vang06g21240, Vang06g21460,
Vang06g21600, Vang06g22030, Vang06g22180, Vang06g22560, Vang06g22770, Vang06g22840, Vang06g23400, Vang06g23670, Vang06g24010, Vang06g24720, Vang06g24750, Vang06g24790, Vang06g24800, Vang06g24880, Vang06g25110, Vang06g25130, Vang06g25140, Vang06g25220, Vang06g25340, Vang06g25440, Vang06g25570, Vang06g25690, Vang06g25810, Vang0705s00070, Vang0750s00040,
Vang0767s00010, Vang0774s00050, Vang0776s00010, Vang0776s00060, Vang07g00230, Vang07g00330, Vang07g00710, Vang07g01100, Vang07g01160, Vang07g01400, Vang07g01520, Vang07g01540, Vang07g01720, Vang07g01900, Vang07g01990, Vang07g02080, Vang07g02630, Vang07g02810, Vang07g03230, Vang07g03500, Vang07g03760, Vang07g03840, Vang07g03890, Vang07g03930, Vang07g04120,
Vang07g04300, Vang07g04340, Vang07g04400, Vang07g04540, Vang07g04680, Vang07g04730, Vang07g04740, Vang07g04850, Vang07g05540, Vang07g05710, Vang07g06870, Vang07g07110, Vang07g07200, Vang07g07720, Vang07g08460, Vang07g08550, Vang07g08580, Vang07g08620, Vang0807s00010, Vang0857s00020, Vang0857s00080, Vang0885s00040, Vang0897s00070, Vang08g00020, Vang08g00060,
Vang08g00320, Vang08g00400, Vang08g00460, Vang08g00910, Vang08g02520, Vang08g02800, Vang08g02840, Vang08g03070, Vang08g03810, Vang08g04610, Vang08g04690, Vang08g04760, Vang08g05410, Vang08g05590, Vang08g05950, Vang08g05960, Vang08g06790, Vang08g06980, Vang0900s00010, Vang0915s00020, Vang0923s00010, Vang0930s00020, Vang0937s00020, Vang0954s00010, Vang0958s00070,
Vang09g00360, Vang09g00520, Vang09g00570, Vang09g01530, Vang09g02460, Vang09g02470, Vang09g02490, Vang09g03030, Vang09g03070, Vang09g03120, Vang09g03470, Vang09g03550, Vang09g03950, Vang09g04810, Vang09g04950, Vang09g05350, Vang09g05380, Vang09g05660, Vang09g05720, Vang09g06230, Vang09g07080, Vang09g07480, Vang09g07980, Vang09g08730, Vang1097s00010,
Vang10g00060, Vang10g00140, Vang10g00450, Vang10g00460, Vang10g00500, Vang10g00870, Vang10g00880, Vang10g01220, Vang10g01270, Vang10g01760, Vang10g01910, Vang10g01980, Vang10g02350, Vang10g02650, Vang10g02720, Vang10g03370, Vang10g03400, Vang10g03640, Vang10g03720, Vang10g04070, Vang10g04600, Vang10g05020, Vang10g06270, Vang10g06570, Vang10g07270,
Vang1147s00020, Vang1186s00010, Vang1189s00020, Vang11g00270, Vang11g00460, Vang11g01940, Vang11g02030, Vang11g02060, Vang11g02160, Vang11g03400, Vang11g03420, Vang11g03600, Vang11g03870, Vang11g03950, Vang11g04230, Vang11g04250, Vang11g04670, Vang11g04740, Vang11g05660, Vang11g05820, Vang11g05940, Vang11g06050, Vang11g06200, Vang11g06480, Vang11g06590,
Vang11g06610, Vang11g07140, Vang11g07200, Vang11g07820, Vang11g07880, Vang11g08310, Vang11g08460, Vang11g08500, Vang11g09000, Vang11g10120, Vang11g10290, Vang11g10410, Vang11g10670, Vang11g10910, Vang11g11220, Vang11g11350, Vang11g11630, Vang11g11740, Vang11g11990, Vang11g12670, Vang11g12760, Vang11g13060, Vang11g13230, Vang11g14110, Vang11g14320,
Vang11g14420, Vang11g14700, Vang11g15410, Vang11g16460, Vang11g16780, Vang11g16870, Vang11g16880, Vang11g17180, Vang11g17330, Vang11g18260, Vang11g18980, Vang1347s00010
